Asparagine biosynthesis in Halopenitus persicus CBA1233

Genome GCF_002355635.1 (Euryarchaeota); 1 of 2 orthologous groups present.

- AsnB, Asparagine synthetase B (glutamine-hydrolyzing) (COG0367; EC 6.3.5.4): CPZ00_RS11985 (WP_096391086.1, 448 aa)
  L-aspartate + L-glutamine + ATP + H2O = L-asparagine + L-glutamate + AMP + diphosphate + H(+)
Not found in this genome: AsnA (COG2502)
